Phospholipid metabolism in Pseudonocardia alni

Class: Lipid metabolism. Proteins placed by automatic annotation (unreviewed entries).

Other members. Genes: HDA37_001493 (A0A852VW75)
